One subsystem of AGORA2 Ralstonia sp 5 2 56FAA, a genome-scale metabolic model of Ralstonia sp 5 2 56FAA, version 2.01: 9 reactions and 14 genes.

- Acetyl-CoA + Butanoyl-CoA ⇌ 3-Oxohexanoyl-CoA + CoA in the cytosol. acetyl-CoA C-acyltransferase (butanoyl-CoA) (r) (EC 2.3.1.16), encoded by (HMPREF0989_RS00515 or HMPREF0989_RS06250 or HMPREF0989_RS12480 or HMPREF0989_RS15660 or HMPREF0989_RS05925 or HMPREF0989_RS07360 or HMPREF0989_RS15635) or (HMPREF0989_RS18200 or HMPREF0989_RS06250 or HMPREF0989_RS05925 or HMPREF0989_RS15660 or HMPREF0989_RS12480 or HMPREF0989_RS15635). MetaNetX MNXR343.
- Acetyl-CoA + Hexanoyl-CoA (n-C6:0CoA) ⇌ 3-Oxooctanoyl-CoA + CoA in the cytosol. acetyl-CoA C-acyltransferase (hexanoyl-CoA) (r) (EC 2.3.1.16), encoded by HMPREF0989_RS06250 or HMPREF0989_RS00515 or HMPREF0989_RS15660 or HMPREF0989_RS05925 or HMPREF0989_RS12480 or HMPREF0989_RS15635 or HMPREF0989_RS07360. MetaNetX MNXR344.
- Acetyl-CoA + Octanoyl-CoA (n-C8:0CoA) ⇌ 3-Oxodecanoyl-CoA + CoA in the cytosol. acetyl-CoA C-acyltransferase (octanoyl-CoA) (r) (EC 2.3.1.16), encoded by HMPREF0989_RS15660 or HMPREF0989_RS05925 or HMPREF0989_RS12480 or HMPREF0989_RS00515 or HMPREF0989_RS06250 or HMPREF0989_RS15635 or HMPREF0989_RS07360. MetaNetX MNXR345.
- Acetyl-CoA + Decanoyl-CoA (n-C10:0CoA) ⇌ 3-Oxododecanoyl-CoA + CoA in the cytosol. acetyl-CoA C-acyltransferase (decanoyl-CoA) (r) (EC 2.3.1.16), encoded by HMPREF0989_RS15635 or HMPREF0989_RS07360 or HMPREF0989_RS05925 or HMPREF0989_RS15660 or HMPREF0989_RS12480 or HMPREF0989_RS06250 or HMPREF0989_RS00515. MetaNetX MNXR346.
- Acetyl-CoA + Dodecanoyl-CoA (n-C12:0CoA) ⇌ 3-Oxotetradecanoyl-CoA + CoA in the cytosol. acetyl-CoA C-acyltransferase (dodecanoyl-CoA) (r) (EC 2.3.1.16), encoded by HMPREF0989_RS15635 or HMPREF0989_RS07360 or HMPREF0989_RS05925 or HMPREF0989_RS15660 or HMPREF0989_RS12480 or HMPREF0989_RS00515 or HMPREF0989_RS06250. MetaNetX MNXR347.
- Acetyl-CoA + Tetradecanoyl-CoA (n-C14:0CoA) ⇌ 3-oxopalmitoyl-CoA(4-) + CoA in the cytosol. acetyl-CoA C-acyltransferase (tetradecanoyl-CoA) (r) (EC 2.3.1.16), encoded by HMPREF0989_RS15660 or HMPREF0989_RS05925 or HMPREF0989_RS12480 or HMPREF0989_RS06250 or HMPREF0989_RS00515 or HMPREF0989_RS15635 or HMPREF0989_RS07360. MetaNetX MNXR348.
- Acetyl-CoA + ATP + Bicarbonate → ADP + H+ + Malonyl-CoA + phosphate in the cytosol. Acetyl Coenzyme A Carboxylase (EC 6.4.1.2), encoded by HMPREF0989_RS17975. Rhea 11311; KEGG R00742; MetaNetX MNXR95219.
- acyl carrier protein + Malonyl-CoA ⇌ CoA + Malonyl-[acyl-carrier protein] in the cytosol. Malonyl Coenzyme A-Acp Transacylase (EC 2.3.1.85), encoded by HMPREF0989_RS12620 or HMPREF0989_RS02875. MetaNetX MNXR35619.
- acyl carrier protein + Acetyl-CoA ⇌ Acetyl-ACP + CoA in the cytosol. Acetyl Coenzyme A Acp Transacylase (EC 2.3.1.38), encoded by (HMPREF0989_RS02880 or HMPREF0989_RS11405) and HMPREF0989_RS02860. MetaNetX MNXR35617.

Genes: HMPREF0989_RS00515, HMPREF0989_RS06250, HMPREF0989_RS12480, HMPREF0989_RS15660, HMPREF0989_RS05925, HMPREF0989_RS07360, HMPREF0989_RS15635, HMPREF0989_RS18200, HMPREF0989_RS17975, HMPREF0989_RS02880, HMPREF0989_RS11405, HMPREF0989_RS02860, HMPREF0989_RS12620, HMPREF0989_RS02875

Subsystem: Fatty acid oxidation